Riboflavin biosynthesis in Billgrantia montanilacus

Class: Cofactor biosynthesis. Proteins placed by automatic annotation (unreviewed entries).

Sub-pathway: 2-hydroxy-3-oxobutyl phosphate from D-ribulose 5-phosphate
Step 1 of 1: 3,4-dihydroxy-2-butanone-4-phosphate synthase (EC 4.1.99.12). Genes: ribB (DU505_01590, A0A368U422)
  D-ribulose 5-phosphate = (2S)-2-hydroxy-3-oxobutyl phosphate + formate + H(+) [RHEA:18457]

Sub-pathway: 5-amino-6-(D-ribitylamino)uracil from GTP
Step 1 of 4: GTP cyclohydrolase II (EC 3.5.4.25). Genes: ribA (DU505_12360, A0A368TW13)
  GTP + 4 H2O = 2,5-diamino-6-hydroxy-4-(5-phosphoribosylamino)-pyrimidine + formate + 2 phosphate + 3 H(+) [RHEA:23704]
Step 2 of 4: diaminohydroxyphosphoribosylaminopyrimidine deaminase (EC 3.5.4.26); 5-amino-6-(5-phosphoribosylamino)uracil reductase (EC 1.1.1.193). Genes: ribD (DU505_01585, A0A368U444)
  2,5-diamino-6-hydroxy-4-(5-phosphoribosylamino)-pyrimidine + H2O + H(+) = 5-amino-6-(5-phospho-D-ribosylamino)uracil + NH4(+) [RHEA:21868]
  5-amino-6-(5-phospho-D-ribitylamino)uracil + NADP(+) = 5-amino-6-(5-phospho-D-ribosylamino)uracil + NADPH + H(+) [RHEA:17845]

Sub-pathway: riboflavin from 2-hydroxy-3-oxobutyl phosphate and 5-amino-6-(D-ribitylamino)uracil
Step 1 of 2: 6,7-dimethyl-8-ribityllumazine synthase (EC 2.5.1.78). Genes: ribH (DU505_01595, A0A368U5J8)
  (2S)-2-hydroxy-3-oxobutyl phosphate + 5-amino-6-(D-ribitylamino)uracil = 6,7-dimethyl-8-(1-D-ribityl)lumazine + phosphate + 2 H2O + H(+) [RHEA:26152]
